MapMan bin: Photosynthesis > photophosphorylation > photosystem I > PS-I complex > component PsaK
Species: Zea mays
Database: MapMan bin assignment (MapMan store resource 537)
Identifier: 1.1.4.2.11
Parent bin: Photosynthesis > photophosphorylation > photosystem I > PS-I complex

Genes assigned to this bin (1):
- LOC100286020 (photosystem I reaction center 6)
